# Photosynthesis > photophosphorylation > photosystem II > assembly > assembly factor (LPA2)

Organism: Ceratophyllum demersum
Source: MapMan bin assignment (PLAZA 5.0)

Genes assigned to this bin (1):
- CDE09G0763

Identifier: 1.1.1.3.2
Parent bin: Photosynthesis > photophosphorylation > photosystem II > assembly
